Organism: Malus domestica
Source: MapMan bin assignment (PLAZA 5.0)

Genes assigned to this bin (2):
- MD09G1011300
- MD16G1118100

MapMan bin: Nutrient uptake > sulfur assimilation > sulfite detoxification > sulfite oxidase
Identifier: 25.2.2.1
Parent bin: Nutrient uptake > sulfur assimilation > sulfite detoxification
